Histidine metabolism - Xylophilus sp. GOD-11R
KEGG pathway xyg00340
Organism: Xylophilus sp. GOD-11R (Prokaryotes > Bacteria > Betaproteobacteria > Xylophilus)
Projected from a reference pathway through KEGG orthologs, so not all of it need apply to this organism.
Class: Metabolism > Amino acid metabolism

## Histidine biosynthesis, PRPP => histidine (module M00026, complete in this genome)
Step 1: 5-Phospho-alpha-D-ribose 1-diphosphate <=> 1-(5-Phospho-D-ribosyl)-ATP. 1-(5-Phospho-D-ribosyl)-ATP + Diphosphate <=> ATP + 5-Phospho-alpha-D-ribose 1-diphosphate (R01071, EC 2.4.2.17). Catalysed by ATP phosphoribosyltransferase: hisG (R9X41_02770); ATP phosphoribosyltransferase regulatory subunit: R9X41_12980.
Step 2: 1-(5-Phospho-D-ribosyl)-ATP => Phosphoribosyl-AMP. 1-(5-Phospho-D-ribosyl)-ATP + H2O <=> Phosphoribosyl-AMP + Diphosphate (R04035, EC 3.6.1.31). Catalysed by phosphoribosyl-ATP pyrophosphohydrolase: R9X41_02815.
Step 3: Phosphoribosyl-AMP => 5-(5-Phospho-D-ribosylaminoformimino)-1-(5-phosphoribosyl)-imidazole-4-carboxamide. Phosphoribosyl-AMP + H2O <=> 5-(5-Phospho-D-ribosylaminoformimino)-1-(5-phosphoribosyl)-imidazole-4-carboxamide (R04037, EC 3.5.4.19). Catalysed by phosphoribosyl-AMP cyclohydrolase: hisI (R9X41_02810).
Step 4: 5-(5-Phospho-D-ribosylaminoformimino)-1-(5-phosphoribosyl)-imidazole-4-carboxamide <=> N-(5'-Phospho-D-1'-ribulosylformimino)-5-amino-1-(5''-phospho-D-ribosyl)-4-imidazolecarboxamide (R04640, EC 5.3.1.16). Catalysed by phosphoribosylformimino-5-aminoimidazole carboxamide ribotide isomerase: hisA (R9X41_02795).
Step 5: N-(5'-Phospho-D-1'-ribulosylformimino)-5-amino-1-(5''-phospho-D-ribosyl)-4-imidazolecarboxamide => D-erythro-1-(Imidazol-4-yl)glycerol 3-phosphate. N-(5'-Phospho-D-1'-ribulosylformimino)-5-amino-1-(5''-phospho-D-ribosyl)-4-imidazolecarboxamide + L-Glutamine <=> D-erythro-1-(Imidazol-4-yl)glycerol 3-phosphate + 1-(5'-Phosphoribosyl)-5-amino-4-imidazolecarboxamide + L-Glutamate (R04558, EC 4.3.2.10). Catalysed by imidazole glycerol-phosphate synthase subunit HisF: hisF (R9X41_02805); imidazole glycerol-phosphate synthase subunit HisH: hisH (R9X41_02790).
Step 6: D-erythro-1-(Imidazol-4-yl)glycerol 3-phosphate => 3-(Imidazol-4-yl)-2-oxopropyl phosphate. D-erythro-1-(Imidazol-4-yl)glycerol 3-phosphate <=> 3-(Imidazol-4-yl)-2-oxopropyl phosphate + H2O (R03457, EC 4.2.1.19). Catalysed by imidazoleglycerol-phosphate dehydratase: hisB (R9X41_02785).
Step 7: 3-(Imidazol-4-yl)-2-oxopropyl phosphate <=> L-Histidinol phosphate. L-Histidinol phosphate + 2-Oxoglutarate <=> 3-(Imidazol-4-yl)-2-oxopropyl phosphate + L-Glutamate (R03243, EC 2.6.1.9). Catalysed by histidinol-phosphate aminotransferase: R9X41_02780, R9X41_07975, hisC (R9X41_16165).
Step 8: L-Histidinol phosphate => L-Histidinol. Reaction R03013. No gene is listed for this step.
Step 9: L-Histidinol => L-Histidinal. L-Histidinol + NAD+ <=> L-Histidinal + NADH + H+ (R03012, EC 1.1.1.23). Catalysed by histidinol dehydrogenase: hisD (R9X41_02775).
Step 10: L-Histidinal => L-Histidine. L-Histidinal + H2O + NAD+ <=> L-Histidine + NADH + H+ (R01163, EC 1.1.1.23). Catalysed by histidinol dehydrogenase: hisD.

## Further reactions
  L-Histidine => Urocanate. L-Histidine <=> Urocanate + Ammonia (R01168, EC 4.3.1.3). Catalysed by histidine ammonia-lyase: R9X41_23605.
  N-Formyl-L-glutamate => L-Glutamate. N-Formyl-L-glutamate + H2O <=> Formate + L-Glutamate (R00525, EC 3.5.1.68). Catalysed by N-formylglutamate deformylase: hutG (R9X41_16085).
  L-Histidine => Hercynine. L-Histidine + 3 S-Adenosyl-L-methionine + H+ <=> Hercynine + 3 S-Adenosyl-L-homocysteine (R01169, EC 2.1.1.44). Catalysed by L-histidine Nalpha-methyltransferase: egtD (R9X41_05775).
  Imidazole-4-acetaldehyde => Imidazole-4-acetate. Imidazole-4-acetaldehyde + NAD+ + H2O <=> Imidazole-4-acetate + NADH + H+ (R04065, EC 1.2.1.3). Catalysed by aldehyde dehydrogenase (NAD+): R9X41_06545.

## Modules complete in this genome
  Histidine biosynthesis, PRPP => histidine (M00026)
